TCA cycle in Methanosarcina mazei Go1

Genome GCF_000007065.1 (Euryarchaeota); 6 of 16 orthologous groups present.

- GltA, Citrate synthase (COG0372; EC 2.3.3.16): MM_RS07890 (WP_011033473.1, 355 aa)
- AcnA, Aconitase A (COG1048; EC 4.2.1.3): MM_RS07895 (WP_011033474.1, 935 aa)
- LeuB, Isocitrate dehydrogenase (COG0473; EC 1.1.1.42): MM_RS03355 (WP_011032593.1, 330 aa), MM_RS05215 (WP_011032952.1, 342 aa), MM_RS07685 (WP_011033435.1, 375 aa)
- TtdA, Fumarate hydratase class I, N-terminal domain (COG1951; EC 4.2.1.2): MM_RS15945 (WP_048036992.1, 280 aa)
- FumA, Fumarate hydratase class I, C-terminal domain (COG1838; EC 4.2.1.2): MM_RS15950 (WP_011034965.1, 192 aa)
- Mdh, Malate dehydrogenase (COG0039; EC 1.1.1.37): MM_RS10190 (WP_011033898.1, 307 aa)
Not found in this genome: AcnB (COG1049), Icd (COG0538), IcdM (COG2838), SucA (COG0567), SucD (COG0074), SucC (COG0045), SdhA (COG1053), SdhB/FrdB (COG0479), FumC (COG0114), AllD (COG2055)
